A KEGG organism pathway
Organism: Paraconexibacter antarcticus (Prokaryotes > Bacteria > Actinomycetota > Paraconexibacter)
Projected from a reference pathway through KEGG orthologs, so not all of it need apply to this organism.

## Reaction sequence 1
1. Uroporphyrinogen III => Precorrin 2. 2 S-Adenosyl-L-methionine + Uroporphyrinogen III <=> 2 S-Adenosyl-L-homocysteine + Precorrin 2 (R03194, EC 2.1.1.107). Catalysed by uroporphyrinogen III methyltransferase / synthase: cobA (NBH00_24665).
2. Precorrin 2 => Precorrin 3A. S-Adenosyl-L-methionine + Precorrin 2 <=> S-Adenosyl-L-homocysteine + Precorrin 3A + H+ (R03948, EC 2.1.1.130). Catalysed by precorrin-2 C20-methyltransferase / precorrin-3B C17-methyltransferase: NBH00_22575.
3. Precorrin 3A => Precorrin 3B. Precorrin 3A + Oxygen + NADH + H+ <=> Precorrin 3B + NAD+ + H2O (R05217, EC 1.14.13.83). Catalysed by precorrin-3B synthase: NBH00_22565.
4. Precorrin 3B => Precorrin 4. S-Adenosyl-L-methionine + Precorrin 3B <=> S-Adenosyl-L-homocysteine + Precorrin 4 (R05180, EC 2.1.1.131). Catalysed by precorrin-2 C20-methyltransferase / precorrin-3B C17-methyltransferase: NBH00_22575.
5. Precorrin 4 => Precorrin 5. S-Adenosyl-L-methionine + Precorrin 4 <=> S-Adenosyl-L-homocysteine + Precorrin 5 (R05181, EC 2.1.1.133). Catalysed by precorrin-4/cobalt-precorrin-4 C11-methyltransferase: cobM (NBH00_22615).
6. Precorrin 5 => Precorrin 6X. Precorrin 6X + Acetate + S-Adenosyl-L-homocysteine <=> Precorrin 5 + S-Adenosyl-L-methionine + H2O (R05219, EC 2.1.1.152). Catalysed by precorrin-6A synthase: cobF (NBH00_22610).
7. Precorrin 6X => Precorrin 6Y. Precorrin 6Y + NADP+ <=> Precorrin 6X + NADPH + H+ (R05150, EC 1.3.1.54). Catalysed by precorrin-6A/cobalt-precorrin-6A reductase: NBH00_22605.
8. Precorrin 6Y => Precorrin 8X. 2 S-Adenosyl-L-methionine + Precorrin 6Y <=> 2 S-Adenosyl-L-homocysteine + Precorrin 8X + CO2 (R05149, EC 2.1.1.132). Catalysed by precorrin-6B C5,15-methyltransferase / cobalt-precorrin-6B C5,C15-methyltransferase: cbiE (NBH00_22620).
9. Precorrin 8X <=> Hydrogenobyrinate (R05177, EC 5.4.99.61). Catalysed by precorrin-8X/cobalt-precorrin-8 methylmutase: NBH00_22570.
10. Hydrogenobyrinate => Hydrogenobyrinate a,c diamide. Hydrogenobyrinate + 2 L-Glutamine + 2 ATP + 2 H2O <=> Hydrogenobyrinate a,c diamide + 2 Orthophosphate + 2 L-Glutamate + 2 ADP (R05224, EC 6.3.5.9). Catalysed by cobyrinic acid a,c-diamide synthase: NBH00_22630.
11. Hydrogenobyrinate a,c diamide => Cob(II)yrinate a,c diamide. Hydrogenobyrinate a,c diamide + Cobalt ion + ATP + H2O <=> Cob(II)yrinate a,c diamide + Orthophosphate + ADP + H+ (R05227, EC 6.6.1.2). Catalysed by cobaltochelatase CobN: cobN (NBH00_22650).

## Reaction sequence 2 (genes listed for only part of it)
1. L-Glutamyl-tRNA(Glu) => (S)-4-Amino-5-oxopentanoate. L-Glutamyl-tRNA(Glu) + NADPH + H+ <=> (S)-4-Amino-5-oxopentanoate + tRNA(Glu) + NADP+ (R04109, EC 1.2.1.70). Catalysed by glutamyl-tRNA reductase: hemA (NBH00_24655).
2. (S)-4-Amino-5-oxopentanoate => 5-Aminolevulinate. 5-Aminolevulinate <=> (S)-4-Amino-5-oxopentanoate (R02272, EC 5.4.3.8). Catalysed by glutamate-1-semialdehyde 2,1-aminomutase: hemL (NBH00_25015), NBH00_10460.
3. 5-Aminolevulinate => Porphobilinogen. 2 5-Aminolevulinate <=> Porphobilinogen + 2 H2O (R00036, EC 4.2.1.24). Catalysed by porphobilinogen synthase: hemB (NBH00_25025).
4. Porphobilinogen => Hydroxymethylbilane. 4 Porphobilinogen + H2O <=> Hydroxymethylbilane + 4 Ammonia (R00084, EC 2.5.1.61). Catalysed by hydroxymethylbilane synthase: hemC (NBH00_24660).
5. Hydroxymethylbilane => Uroporphyrinogen III. Hydroxymethylbilane <=> Uroporphyrinogen III + H2O (R03165, EC 4.2.1.75). Catalysed by uroporphyrinogen III methyltransferase / synthase: cobA.
6. Uroporphyrinogen III => Precorrin 2. Reaction R03194 (cobA), as in step 1 of reaction sequence 1.
7. Precorrin 2 => Sirohydrochlorin. Precorrin 2 + NAD+ <=> Sirohydrochlorin + NADH + H+ (R03947, EC 1.3.1.76). Catalysed by precorrin-2 dehydrogenase: NBH00_24620.
8. Sirohydrochlorin => Siroheme. Reaction R02864. No gene is listed for this step.

## Reaction sequence 3 (genes listed for only part of it)
1. Cob(II)yrinate a,c diamide => Adenosyl cobyrinate a,c diamide. 2 ATP + 2 Cob(II)yrinate a,c diamide + [Reduced NADPH---hemoprotein reductase] <=> 2 Triphosphate + 2 Adenosyl cobyrinate a,c diamide + [Oxidized NADPH---hemoprotein reductase] (R12184, EC 2.5.1.17). Catalysed by cob(I)alamin adenosyltransferase: NBH00_17765; cob(I)alamin adenosyltransferase: cobO (NBH00_22640).
2. Adenosyl cobyrinate a,c diamide => Adenosyl cobyrinate hexaamide. Adenosyl cobyrinate a,c diamide + 4 L-Glutamine + 4 ATP + 4 H2O <=> Adenosyl cobyrinate hexaamide + 4 L-Glutamate + 4 Orthophosphate + 4 ADP (R05225, EC 6.3.5.10). Catalysed by adenosylcobyric acid synthase: NBH00_22655.
3. Adenosyl cobyrinate hexaamide => Adenosyl cobinamide. ATP + Adenosyl cobyrinate hexaamide + (R)-1-Aminopropan-2-ol <=> ADP + Orthophosphate + Adenosyl cobinamide (R07302, EC 6.3.1.10). Catalysed by adenosylcobinamide-phosphate synthase: NBH00_22660.
4. Adenosyl cobinamide => Adenosyl cobinamide phosphate. Reaction R05221 or R06558. No gene is listed for this step.
* Alternative to steps 3-4: Adenosyl cobyrinate hexaamide => Adenosyl cobinamide phosphate. Adenosyl cobyrinate hexaamide + D-1-Aminopropan-2-ol O-phosphate + ATP <=> Adenosyl cobinamide phosphate + ADP + Orthophosphate (R06529, EC 6.3.1.10). Catalysed by adenosylcobinamide-phosphate synthase: NBH00_22660.
5. Adenosyl cobinamide phosphate => Adenosine-GDP-cobinamide. Reaction R05222. No gene is listed for this step.
6. New starting compound: Dimethylbenzimidazole => N1-(5-Phospho-alpha-D-ribosyl)-5,6-dimethylbenzimidazole. Nicotinate D-ribonucleotide + Dimethylbenzimidazole <=> Nicotinate + N1-(5-Phospho-alpha-D-ribosyl)-5,6-dimethylbenzimidazole + H+ (R04148, EC 2.4.2.21). Catalysed by nicotinate-nucleotide--dimethylbenzimidazole phosphoribosyltransferase: cobT (NBH00_22675).
7. N1-(5-Phospho-alpha-D-ribosyl)-5,6-dimethylbenzimidazole => alpha-Ribazole. Reaction R04594. No gene is listed for this step.
8. Adenosine-GDP-cobinamide + alpha-Ribazole => Cobamide coenzyme. Cobamide coenzyme + GMP <=> Adenosine-GDP-cobinamide + alpha-Ribazole (R05223, EC 2.7.8.26). Catalysed by adenosylcobinamide-GDP ribazoletransferase: cobS (NBH00_22680).

## Further reactions
* Cobalt-sirohydrochlorin => Cobalt-factor III. Cobalt-sirohydrochlorin + S-Adenosyl-L-methionine <=> Cobalt-factor III + S-Adenosyl-L-homocysteine (R05808, EC 2.1.1.151). Catalysed by precorrin-2 C20-methyltransferase / precorrin-3B C17-methyltransferase: NBH00_22575.
* Cobalt-precorrin 4 => Cobalt-precorrin 5A. Cobalt-precorrin 4 + S-Adenosyl-L-methionine <=> Cobalt-precorrin 5A + S-Adenosyl-L-homocysteine (R05810, EC 2.1.1.271). Catalysed by precorrin-4/cobalt-precorrin-4 C11-methyltransferase: cobM.
* Cobalt-precorrin 6 => Cobalt-dihydro-precorrin 6. Cobalt-precorrin 6 + NADH + H+ <=> Cobalt-dihydro-precorrin 6 + NAD+ (R05812, EC 1.3.1.106). Catalysed by precorrin-6A/cobalt-precorrin-6A reductase: NBH00_22605.
* Cobalt-dihydro-precorrin 6 => Cobalt-precorrin 7. Cobalt-dihydro-precorrin 6 + S-Adenosyl-L-methionine <=> Cobalt-precorrin 7 + S-Adenosyl-L-homocysteine + CO2 (R07774, EC 2.1.1.196). Catalysed by precorrin-6B C5,15-methyltransferase / cobalt-precorrin-6B C5,C15-methyltransferase: cbiE.
* Cobalt-precorrin 7 => Cobalt-precorrin 8. Cobalt-precorrin 7 + S-Adenosyl-L-methionine <=> Cobalt-precorrin 8 + S-Adenosyl-L-homocysteine (R07775, EC 2.1.1.289). Catalysed by precorrin-6B C5,15-methyltransferase / cobalt-precorrin-6B C5,C15-methyltransferase: cbiE.
* Cobalt-precorrin 8 <=> Cobyrinate (R05814, EC 5.4.99.60). Catalysed by precorrin-8X/cobalt-precorrin-8 methylmutase: NBH00_22570.
* Cobyrinate => Cob(II)yrinate a,c diamide. Cobyrinate + 2 L-Glutamine + 2 ATP + 2 H2O <=> Cob(II)yrinate a,c diamide + 2 L-Glutamate + 2 ADP + 2 Orthophosphate (R05815, EC 6.3.5.11). Catalysed by cobyrinic acid a,c-diamide synthase: NBH00_22630.
* L-Glutamate => L-Glutamyl-tRNA(Glu). tRNA(Glu) + L-Glutamate + ATP <=> L-Glutamyl-tRNA(Glu) + Diphosphate + AMP (R05578, EC 6.1.1.17). Catalysed by glutamyl-tRNA synthetase: gltX (NBH00_13140), gluQRS (NBH00_14365).
* Siroheme => 12,18-Didecarboxysiroheme. Siroheme <=> 12,18-Didecarboxysiroheme + 2 CO2 (R12000, EC 4.1.1.111). Catalysed by siroheme decarboxylase: NBH00_25020.
* Cob(I)yrinate a,c diamide => Adenosyl cobyrinate a,c diamide. Cob(I)yrinate a,c diamide + ATP <=> Adenosyl cobyrinate a,c diamide + Triphosphate (R05220, EC 2.5.1.17). Catalysed by cob(I)alamin adenosyltransferase: NBH00_17765; cob(I)alamin adenosyltransferase: cobO.
* Protoporphyrin => Magnesium protoporphyrin. ATP + Protoporphyrin + Magnesium cation + H2O <=> ADP + Orthophosphate + Magnesium protoporphyrin + 2 H+ (R03877, EC 6.6.1.1). Catalysed by magnesium chelatase subunit D: NBH00_22645.
* Fe2+ => Fe3+. Oxygen + 4 Fe2+ + 4 H+ <=> 4 Fe3+ + 2 H2O (R00078, EC 1.16.3.1). Catalysed by bacterioferritin: NBH00_10300; bacterioferritin B: NBH00_02050.
* Bilirubin beta-diglucuronide => D-Urobilinogen. Bilirubin beta-diglucuronide + 2 H2O + 3 Reduced acceptor <=> D-Urobilinogen + 2 D-Glucuronate + 3 Acceptor (R04979, EC 3.2.1.31). Catalysed by beta-glucuronidase: NBH00_24465, NBH00_07960.
* Biliverdin => Bilirubin. Bilirubin + Oxidised coenzyme F420-(gamma-Glu)n <=> Biliverdin + Reduced coenzyme F420-(gamma-Glu)n (R12481, EC 1.3.98.-). Catalysed by F420H(2)-dependent biliverdin reductase: NBH00_07655.
* Heme => Heme O. Heme + H2O + trans,trans-Farnesyl diphosphate <=> Heme O + Diphosphate (R07411, EC 2.5.1.141). Catalysed by heme o synthase: NBH00_12580.
* Heme O => Heme A. Heme O + H2O + 2 Acceptor <=> Heme A + 2 Reduced acceptor (R07412, EC 1.17.99.9). Catalysed by heme a synthase: NBH00_02475.
* Heme => Biliverdin-IX-delta + Fe2+. Heme + 3 Reduced acceptor + 3 Oxygen <=> Biliverdin-IX-delta + CO + Fe2+ + 3 Acceptor + 3 H2O (R11816, EC 1.14.99.58). Catalysed by heme oxygenase (biliverdin-IX-beta and delta-forming): NBH00_07225.
* Heme => Biliverdin-IX-beta + Fe2+. Heme + 3 Reduced acceptor + 3 Oxygen <=> Biliverdin-IX-beta + CO + Fe2+ + 3 Acceptor + 3 H2O (R11817, EC 1.14.99.58). Catalysed by heme oxygenase (biliverdin-IX-beta and delta-forming): NBH00_07225.
* Cob(I)alamin => Cobamide coenzyme. ATP + Cob(I)alamin <=> Triphosphate + Cobamide coenzyme (R01492, EC 2.5.1.17). Catalysed by cob(I)alamin adenosyltransferase: NBH00_17765; cob(I)alamin adenosyltransferase: cobO.
* Cobinamide => Adenosyl cobinamide. ATP + Cobinamide <=> Triphosphate + Adenosyl cobinamide (R07268, EC 2.5.1.17). Catalysed by cob(I)alamin adenosyltransferase: NBH00_17765; cob(I)alamin adenosyltransferase: cobO.

Name of this pathway: Porphyrin metabolism - Paraconexibacter antarcticus
KEGG pathway parn00860
Class: Metabolism > Metabolism of cofactors and vitamins

Porphyrins are a group of chemical compounds with the backbone ring structure consisting of four linked pyrrole units. Metal complexes of porphyrins, as well as those of corrinoids with the one-carbon shorter ring structure, play important biological roles. They include iron-containing heme, magnesium-containing chlorophyll, nickel-containing coenzyme F430 and cobalt-containing cobamide (such as vitamin B12 coenzyme) as shown in this map.
